EMBL GEMs Thioclava marina 11 10 0 13: Transport
Organism: Thioclava marina 11 10 0 13
59 reactions and 68 genes.
The model file names no subsystems; reactions are grouped by the subsystem or pathway that their identifiers have in BiGG, VMH, KEGG or MetaCyc, so a group may be only a fragment of its pathway.

1. 3  AMP transport inout via proton symport
   3'-AMP [extracellular space] + H+ [extracellular space] <-> H+ [cytosol] + 3'-AMP [cytosol]

2. 3  CMP transport in via proton symport
   3'-cmp [extracellular space] + H+ [extracellular space] <-> H+ [cytosol] + 3'-cmp [cytosol]

3. Guanosine 3  phsophate transport inout via proton symport
   3'-GMP [extracellular space] + H+ [extracellular space] <-> H+ [cytosol] + 3'-GMP [cytosol]

4. 3  UMP transport in via proton symport
   3'-UMP [extracellular space] + H+ [extracellular space] <-> H+ [cytosol] + 3'-UMP [cytosol]

5. L arabinitol transport via passive diffusion
   L Arabinitol [extracellular space] <-> L Arabinitol [cytosol]

6. L asparagine reversible transport via proton symport
   L-Asparagine [extracellular space] + H+ [extracellular space] <-> L-Asparagine [cytosol] + H+ [cytosol]

7. Calcium efflux  via ABC system, EC 3.6.3, 3.6.3.8
   ATP [cytosol] + Calcium [cytosol] + H2O [cytosol] -> ADP [cytosol] + H+ [cytosol] + Phosphate [cytosol] + Calcium [extracellular space]
   Genes: WP_078575128.1

8. Cadmium transport out via ABC system, EC 3.6.3.46
   ATP [cytosol] + Cadmium [cytosol] + H2O [cytosol] -> ADP [cytosol] + H+ [cytosol] + Phosphate [cytosol] + Cadmium [extracellular space]
   Genes: WP_078575085.1

9. Choline sulfate transport in via ABC system
   ATP [cytosol] + H2O [cytosol] + Choline sulfate [extracellular space] -> ADP [cytosol] + H+ [cytosol] + Phosphate [cytosol] + Choline sulfate [cytosol]

10. Citrate transport in via Ni complex
   Citrate [extracellular space] + H+ [extracellular space] + Nickel [extracellular space] -> Citrate [cytosol] + H+ [cytosol] + Nickel [cytosol]

11. Copper export via ATPase, EC 3.6.3.4
   ATP [cytosol] + Cu2+ [cytosol] + H2O [cytosol] -> ADP [cytosol] + H+ [cytosol] + Phosphate [cytosol] + Cu2+ [extracellular space]
   Genes: WP_078573525.1 or WP_078574986.1

12. Diacetyl transport out via proton antiport
   H+ [extracellular space] + Diacetyl [cytosol] -> H+ [cytosol] + Diacetyl [extracellular space]

13. Dextrin transport in via proton symport
   H+ [extracellular space] + Dextrin [extracellular space] -> H+ [cytosol] + Dextrin [cytosol]

14. Dihydroxyacetone transport via facilitated diffusion
   Dihydroxyacetone [extracellular space] <-> Dihydroxyacetone [cytosol]

15. Dipeptide transport via ABC system  cgly
   ATP [cytosol] + H2O [cytosol] + Cys-Gly [extracellular space] -> ADP [cytosol] + Cys-Gly [cytosol] + H+ [cytosol] + Phosphate [cytosol]
   Genes: WP_078524846.1 and WP_078573505.1 and WP_078574578.1 and WP_078574602.1

16. 1-deoxy-d-xyluose transport
   1-deoxy-D-xylulose [extracellular space] <-> 1-deoxy-D-xylulose [periplasm]

17. Iron (II) transport via ABC system
   ATP [cytosol] + H2O [cytosol] + Fe2+ [extracellular space] -> ADP [cytosol] + Fe2+ [cytosol] + H+ [cytosol] + Phosphate [cytosol]
   Genes: WP_078529661.1 or (WP_078574724.1 and WP_078575145.1)

18. Iron (III) transport via ABC system, EC 3.6.3.30
   ATP [cytosol] + H2O [cytosol] + Fe3+ [extracellular space] -> ADP [cytosol] + Fe3+ [cytosol] + H+ [cytosol] + Phosphate [cytosol]
   Genes: WP_078574724.1 and WP_078575145.1

19. Formate transport in via proton symport
   Formate [extracellular space] + H+ [extracellular space] -> Formate [cytosol] + H+ [cytosol]
   Genes: WP_078574888.1

20. D-fructose transport via PEP:Pyr PTS
   Phosphoenolpyruvate [cytosol] + D-Fructose [extracellular space] -> D-Fructose 1-phosphate [cytosol] + Pyruvate [cytosol]
   Genes: WP_078526751.1

21. Galactitol transport via PEP:Pyr PTS
   Phosphoenolpyruvate [cytosol] + Galactitol [extracellular space] -> Galactitol 1-phosphate [cytosol] + Pyruvate [cytosol]

22. D-glucose transport via ABC system, EC 3.6.3.17
   ATP [cytosol] + H2O [cytosol] + D-Glucose [extracellular space] -> ADP [cytosol] + D-Glucose [cytosol] + H+ [cytosol] + Phosphate [cytosol]
   Genes: WP_078530413.1 and WP_078574528.1 and WP_078574814.1

23. D-gluconate transport via proton symport, reversible
   D-Gluconate [extracellular space] + H+ [extracellular space] <-> D-Gluconate [cytosol] + H+ [cytosol]

24. L-glutamate transport via ABC system, EC 3.6.3.21
   ATP [cytosol] + H2O [cytosol] + L-Glutamate [extracellular space] -> ADP [cytosol] + L-Glutamate [cytosol] + H+ [cytosol] + Phosphate [cytosol]
   Genes: WP_078530385.1 and WP_078575310.1

25. Glycine transport via ABC system
   ATP [cytosol] + H2O [cytosol] + Glycine [periplasm] -> ADP [cytosol] + Glycine [cytosol] + H+ [cytosol] + Phosphate [cytosol]
   Genes: WP_078525671.1 and WP_078525673.1 and WP_078525675.1 and WP_078525677.1

26. Glycine betaine transport via proton symport, reversible
   Glycine betaine [extracellular space] + H+ [extracellular space] <-> Glycine betaine [cytosol] + H+ [cytosol]
   Genes: WP_078574692.1

27. Sn-Glycerol 3-phosphate transport via ABC system, EC 3.6.3.20
   ATP [cytosol] + H2O [cytosol] + Glycerol 3-phosphate [extracellular space] -> ADP [cytosol] + Glycerol 3-phosphate [cytosol] + H+ [cytosol] + Phosphate [cytosol]
   Genes: (WP_078529271.1 and WP_078530183.1 and WP_078530185.1) or (WP_078527129.1 and WP_078573551.1 and WP_078573552.1 and WP_078573553.1)

28. Hexadecanoate transport via proton symport
   H+ [periplasm] + Hexadecanoate (n-C16:0) [periplasm] -> H+ [cytosol] + Hexadecanoate (n-C16:0) [cytosol]
   Genes: WP_078574562.1

29. Mercury transport
   Hg2+ [extracellular space] <-> Hg2+ [cytosol]

30. L histidine reversible transport via proton symport
   H+ [extracellular space] + L-Histidine [extracellular space] <-> H+ [cytosol] + L-Histidine [cytosol]
   Genes: WP_078529736.1

31. Indoleacetaldehyde transport  extracellular
   Indole 3 acetaldehyde [cytosol] <-> Indole 3 acetaldehyde [extracellular space]

32. L lysine transport out via proton antiport reversible
   L-Lysine [cytosol] + H+ [extracellular space] -> H+ [cytosol] + L-Lysine [extracellular space]
   Genes: WP_078573915.1

33. D malate transport in via proton symport
   H+ [extracellular space] + D-Malate [extracellular space] -> H+ [cytosol] + D-Malate [cytosol]

34. Maltose transport via ABC system, EC 3.6.3.19
   ATP [cytosol] + H2O [cytosol] + Maltose [extracellular space] -> ADP [cytosol] + H+ [cytosol] + Maltose [cytosol] + Phosphate [cytosol]
   Genes: WP_078530413.1 and WP_078574528.1 and WP_078574814.1

35. MALTHPabc
   ATP [cytosol] + H2O [cytosol] + Maltoheptaose [extracellular space] -> ADP [cytosol] + H+ [cytosol] + Maltoheptaose [cytosol] + Phosphate [cytosol]
   Genes: WP_078530413.1 and WP_078574528.1 and WP_078574814.1

36. Magnesium transport in/out via permease (no H+)
   Magnesium [extracellular space] -> Magnesium [cytosol]
   Genes: WP_078574998.1

37. Manganese transport in via proton symport
   H+ [extracellular space] + Mn2+ [extracellular space] -> H+ [cytosol] + Mn2+ [cytosol]
   Genes: WP_078530141.1

38. Ammonia ireversible transport (periplasm)
   H+ [periplasm] + Ammonium [periplasm] -> H+ [cytosol] + Ammonium [cytosol]
   Genes: WP_078527080.1

39. Nickel transport via ABC system, EC 3.6.3.24
   ATP [cytosol] + H2O [cytosol] + Nickel [extracellular space] -> ADP [cytosol] + H+ [cytosol] + Nickel [cytosol] + Phosphate [cytosol]

40. Nitrate transport in via proton symport
   H+ [extracellular space] + Nitrate [extracellular space] -> H+ [cytosol] + Nitrate [cytosol]

41. O-antigen unit (O5) translocase
   H+ [periplasm] + Undecaprenyl diphosphate galactose-rhamnose-mannose-abequose-acetyl [cytosol] -> H+ [cytosol] + Undecaprenyl diphosphate galactose-rhamnose-mannose-abequose-acetyl [periplasm]

42. O-antigen unit (O5) translocase
   Undecaprenyl diphosphate galactose-rhamnose-mannose-abequose-acetyl [periplasm] -> Undecaprenyl diphosphate galactose-rhamnose-mannose-abequose-acetyl [extracellular space]

43. PACt2r
   H+ [extracellular space] + Phenylacetic acid [extracellular space] <-> H+ [cytosol] + Phenylacetic acid [cytosol]

44. Pdima translocase
   Phthiocerol dimycocerosate A (Mtb) [cytosol] -> Phthiocerol dimycocerosate A (Mtb) [extracellular space]

45. Phosphate transport via ABC system, EC 3.6.3.27
   ATP [cytosol] + H2O [cytosol] + Phosphate [extracellular space] -> ADP [cytosol] + H+ [cytosol] + 2 Phosphate [cytosol]
   Genes: WP_078526536.1 or (WP_078526529.1 and WP_078526534.1 and WP_078526536.1 and WP_078574053.1) or (WP_078575102.1 and WP_078575103.1 and WP_078575105.1 and WP_078575107.1)

46. Phosphate transport in/out via three Na+ symporter
   3 Sodium [extracellular space] + Phosphate [extracellular space] -> 3 Sodium [cytosol] + Phosphate [cytosol]
   Genes: WP_078575086.1

47. Putrescine transport via ABC system, EC 3.6.3.31
   ATP [cytosol] + H2O [cytosol] + Putrescine [extracellular space] -> ADP [cytosol] + H+ [cytosol] + Phosphate [cytosol] + Putrescine [cytosol]
   Genes: (WP_078527507.1 and WP_078527509.1 and WP_078527511.1 and WP_078574587.1) or (WP_078527509.1 and WP_078574140.1 and WP_078574141.1 and WP_093469857.1) or (WP_078574617.1 and WP_078574618.1 and WP_078575120.1 and WP_093469857.1)

48. D-ribose transport via ABC system, EC 3.6.3.17
   ATP [cytosol] + H2O [cytosol] + D-Ribose [extracellular space] -> ADP [cytosol] + H+ [cytosol] + Phosphate [cytosol] + D-Ribose [cytosol]
   Genes: WP_078530413.1 and WP_078574528.1 and WP_078574814.1

49. Sulfate transport in via proton symport
   H+ [extracellular space] + Sulfate [extracellular space] -> H+ [cytosol] + Sulfate [cytosol]
   Genes: WP_078527974.1 or WP_078573055.1 or WP_078573116.1

50. Spermidine transport via ABC system, EC 3.6.3.31
   ATP [cytosol] + H2O [cytosol] + Spermidine [extracellular space] -> ADP [cytosol] + H+ [cytosol] + Phosphate [cytosol] + Spermidine [cytosol]
   Genes: (WP_078527507.1 and WP_078527509.1 and WP_078527511.1 and WP_078574587.1) or (WP_078574617.1 and WP_078574618.1 and WP_078575120.1 and WP_093469857.1)

51. Sulfur diffusion
   Sulfur [extracellular space] <-> Sulfur [cytosol]
   Genes: none (spontaneous)

52. Sucrose ABC transporter (periplasm)
   ATP [cytosol] + H2O [cytosol] + Sucrose [periplasm] -> ADP [cytosol] + H+ [cytosol] + Phosphate [cytosol] + Sucrose [cytosol]
   Genes: WP_078527758.1 and WP_078573132.1 and WP_078573133.1 and WP_078574528.1

53. Sulfate transport via ABC system, EC 3.6.3.25
   ATP [cytosol] + H2O [cytosol] + Sulfate [extracellular space] -> ADP [cytosol] + H+ [cytosol] + Phosphate [cytosol] + Sulfate [cytosol]
   Genes: WP_078573055.1

54. Thiamine transport via ABC system
   ATP [cytosol] + H2O [cytosol] + Thiamin [extracellular space] -> ADP [cytosol] + H+ [cytosol] + Phosphate [cytosol] + Thiamin [cytosol]
   Genes: WP_078524903.1 and WP_078573516.1 and WP_078573517.1

55. L threonine reversible transport via proton symport
   H+ [extracellular space] + L-Threonine [extracellular space] <-> H+ [cytosol] + L-Threonine [cytosol]

56. Trehalose  transport via ABC system
   ATP [cytosol] + H2O [cytosol] + Trehalose [extracellular space] -> ADP [cytosol] + H+ [cytosol] + Phosphate [cytosol] + Trehalose [cytosol]
   Genes: WP_078530413.1 and WP_078574528.1 and WP_078574814.1

57. Thiosulfate transport via ABC system, EC 3.6.3.25
   ATP [cytosol] + H2O [cytosol] + Thiosulfate [extracellular space] -> ADP [cytosol] + H+ [cytosol] + Phosphate [cytosol] + Thiosulfate [cytosol]
   Genes: WP_078573055.1

58. Xanthine transport in via proton symport
   H+ [extracellular space] + Xanthine [extracellular space] -> H+ [cytosol] + Xanthine [cytosol]
   Genes: WP_093470155.1

59. D-xylose transport via ABC system
   ATP [cytosol] + H2O [cytosol] + D-Xylose [extracellular space] -> ADP [cytosol] + H+ [cytosol] + Phosphate [cytosol] + D-Xylose [cytosol]
   Genes: (WP_078525882.1 and WP_078573087.1 and WP_078573088.1) or (WP_078530413.1 and WP_078574528.1 and WP_078574814.1)